Cobalamine/B12 biosynthesis in Terrisporobacter hibernicus MCA3

Genome GCF_020809405.1 (Clostridia); 18 of 24 orthologous groups present.

- CysG, Uroporphyrinogen-III C-methyltransferase (COG0007; EC 2.1.1.107): JW646_RS05895 (WP_228416901.1, 511 aa)
- CobF, Precorrin-2 methylase (COG2243; EC 2.1.1.130): JW646_RS05905 (WP_228416903.1, 235 aa)
- CobJ, Precorrin-3B methylase (COG1010; EC 2.1.1.131): JW646_RS05920 (WP_148557324.1, 241 aa)
- CobM, Precorrin-4 methylase (COG2875; EC 2.1.1.133;EC 2.1.1.271): JW646_RS05930 (WP_148557382.1, 250 aa)
- CobK, Precorrin-6x reductase (COG2099; EC 1.3.1.54): JW646_RS05915 (WP_074919265.1, 248 aa)
- CobL, Precorrin-6B methylase 1 (COG2241; EC 2.1.1.132): JW646_RS05940 (WP_228416906.1, 202 aa)
- CobL, Precorrin-6B methylase 2 (COG2242; EC 2.1.1.132): JW646_RS05935 (WP_228416905.1, 190 aa)
- CobH, Precorrin-8X methylmutase CbiC/CobH (COG2082; EC 5.4.99.61): JW646_RS05950 (WP_228416908.1, 209 aa)
- CobB, Cobyrinic acid a,c-diamide synthase (COG1797; EC 6.3.5.9;EC6.3.5.11): JW646_RS05970 (WP_228416912.1, 454 aa)
- PduO, Cob(II)alamin adenosyltransferase (COG2096; EC 2.5.1.17): JW646_RS06365 (WP_228416959.1, 173 aa)
- CobQ, Cobyric acid synthase (COG1492; EC 6.3.5.10): JW646_RS05975 (WP_228417373.1, 504 aa)
- CbiB, Cobalamin biosynthesis protein CobD/CbiB (COG1270; EC 6.3.1.10): JW646_RS05965 (WP_228416911.1, 317 aa)
- CobU, Adenosyl cobinamide kinase/adenosyl cobinamide phosphate guanylyltransferase (COG2087; EC 2.7.7.62;EC 2.7.1.156): JW646_RS08045 (WP_228417232.1, 185 aa)
- CobS, Cobalamin synthase CobS (adenosylcobinamide-GDP ribazoletransferase) (COG0368; EC 2.7.8.26): JW646_RS08040 (WP_074919665.1, 255 aa)
- CbiK, Cobalamin biosynthesis protein CbiK, Co2+ chelatase (COG4822; EC 4.99.1.3): JW646_RS05910 (WP_228416904.1, 264 aa)
- CbiG, Cobalt-precorrin 5A hydrolase (COG2073; EC 3.7.1.12): JW646_RS05925 (WP_074919268.1, 349 aa)
- CbiD, Cobalt-precorrin-5B methyltransferase (COG1903; EC 2.1.1.195): JW646_RS05945 (WP_228416907.1, 378 aa)
- CobT, NaMN:DMB phosphoribosyltransferase (COG2038; EC 2.4.2.21): JW646_RS08050 (WP_074919667.1, 348 aa)
Not found in this genome: CobN (COG1429), CobT2 (COG4547), BtuR (COG2109), CobY (COG2266), SirB (COG2138), CbiZ (COG1865)
